# Chromatin organisation > DNA methylation > RNA-independent DNA methylation

Organism: Vaccinium macrocarpon
Source: MapMan bin assignment (PLAZA 5.0)

Chromatin organisation > DNA methylation > RNA-independent DNA methylation > DNA methyltransferase (MET) (1):
- vmacro01683

Chromatin organisation > DNA methylation > RNA-independent DNA methylation > regulatory cofactor (ORTH/VIM) (3):
vmacro01020 vmacro08746 vmacro19188

Chromatin organisation > DNA methylation > RNA-independent DNA methylation > DNA chromomethylase (CMT) (3):
- vmacro23308
- vmacro10103
- vmacro22119

Chromatin organisation > DNA methylation > RNA-independent DNA methylation > ASI1-AIPP1-EDM2 chromatin silencing regulator complex (6):
vmacro01004 vmacro04174 vmacro05354 vmacro11577 vmacro18953 vmacro23050

Chromatin organisation > DNA methylation > RNA-independent DNA methylation > BRAT1-BRP1 anti-silencing regulator complex (1):
vmacro09518

Identifier: 12.5.2
Parent bin: Chromatin organisation > DNA methylation
Child terms with annotated genes: Chromatin organisation > DNA methylation > RNA-independent DNA methylation > DNA methyltransferase (MET) (1); Chromatin organisation > DNA methylation > RNA-independent DNA methylation > regulatory cofactor (ORTH/VIM) (3); Chromatin organisation > DNA methylation > RNA-independent DNA methylation > DNA chromomethylase (CMT) (3); Chromatin organisation > DNA methylation > RNA-independent DNA methylation > ASI1-AIPP1-EDM2 chromatin silencing regulator complex (6); Chromatin organisation > DNA methylation > RNA-independent DNA methylation > BRAT1-BRP1 anti-silencing regulator complex (1)
